EMBL GEMs Aurantimonas manganoxydans SI85 9A1: Exchange and demand reactions
Organism: Aurantimonas manganoxydans SI85 9A1
155 reactions.

Boundary reactions, extracellular space, both ways: (R)-Propane-1,2-diol; (S)-Propane-1,2-diol; D-Glucose; H2O; 2-Dehydro-D-gluconate; H+; 2-Phosphoglycolate; L-Leucine; 3'-AMP; 3'-cmp; 3'-GMP; 3-Methylbutanoic acid; L-alanine-D-glutamate-meso-2,6-diaminoheptanedioate; 3'-UMP; 4-Hydroxybenzoate; L-Alanine; Chloride; L-alanine-D-glutamate-meso-2,6-diaminoheptanedioate-D-alanine; L-Arabinose; L Arabinitol; 4-Aminobutanoate; Acetaldehyde; Acetate; Choline; Phosphate; Ammonium; Adenine; Agmatine; D-Alanine; L-Glutamine; Glycine; L-Arginine; Maltose; N-Acetyl-D-glucosamine(anhydrous)N-Acetylmuramic acid; D Arabinose; Fe3+; L-Lysine; Ornithine; L-Aspartate; Arsenite; Arsenate; Potassium; L-Proline; Methanol; Butanol; Butyrate (n-C4:0); Benzoate; Calcium; Citrate; Magnesium; Mn2+; Co2+; Zinc; Succinate; Formate; Oxalate; CO2; Cu2+; Cu+; O2; L-Glutamate; Diacetyl; Decanoate (n-C10:0); D-Lactate; Dimethyl sulfide; Dimethyl sulfoxide; D-Serine; 1-deoxy-D-xylulose; Phosphoethanolamine KDO(2)-lipid (A); D-Galacturonate; Ethanolamine; Ethanol; H2; Fe2+; Enterochelin; Fe-enterobactin; D-Fructose; Fumarate; D-Galactose; Beta D-Galactose; D-Galactonate; D Galactarate; D-Galactarate; D-Gluconate; D-Glucuronate; Glycerol 3-phosphate; Glycine betaine; Glycerol 2-phosphate; Glycolate; Glycogen; Glycerol; GMP; Guanine; Carbonic acid; Hydrogen sulfide; L-Histidine; 4-Hydroxyphenylacetate; Hypoxanthine; Hexanoate (n-C6:0); Taurine; Indole 3 acetaldehyde; L-Idonate; L-Isoleucine; KDO(2)-lipid IV(A); L-Lactate; D-Malate; Maltoheptaose; D-Mannose 1-phosphate; Two linked disacharide pentapeptide murein units (uncrosslinked, middle of chain); Two disacharide linked murein units, pentapeptide crosslinked tetrapeptide (A2pm->D-ala) (middle of chain); Three disacharide linked murein units (pentapeptide crosslinked tetrapeptide (A2pm->D-ala) tetrapeptide corsslinked tetrapeptide (A2pm->D-ala)) (middle of chain); Two disacharide linked murein units, tetrapeptide corsslinked tetrapeptide (A2pm->D-ala) (middle of chain); Three disacharide linked murein units (tetrapeptide crosslinked tetrapeptide (A2pm->D-ala) & tetrapeptide corsslinked tetrapeptide (A2pm->D-ala)) (middle of chain); Two linked disacharide pentapeptide and tetrapeptide murein units (uncrosslinked, middle of chain); Two linked disacharide tetrapeptide murein units (uncrosslinked, middle of chain); Two linked disacharide tetrapeptide and tripeptide murein units (uncrosslinked, middle of chain); Two linked disacharide pentapeptide and tripeptide murein units (uncrosslinked, middle of chain); L-Methionine; Molybdate; Methanesulfonate; NMN; Nitrite; Nitrate; Nitric oxide; Undecaprenyl diphosphate galactose-rhamnose-mannose-abequose-acetyl; Octanoate (n-C8:0); Phenylacetaldehyde; Phenylacetic acid; Phthiocerol dimycocerosate A (Mtb); Propionate (n-C3:0); L-Prolinylglycine; Putrescine; Pyruvate; Sulfate; L-Tyrosine; L-Valine; Ribitol; Urea; D-Ribose; D-Sorbitol; Sulfur; Toluene; Trehalose; Xanthine; Xylan (12 backbone units, 3 glcur side chain); Xylan (4 backbone units, 1 glcur side chain); Xylan (8 backbone units, 2 glcur side chain); D-Xylose.
Boundary reactions, cytosol, leaves the system: 2-Octaprenyl-6-hydroxyphenol; 4-Hydroxy-benzyl alcohol; 5'-deoxyribose; Bis-molybdopterin guanine dinucleotide; Heme O; Lipoate (protein bound); Siroheme.